A KEGG organism pathway
Organism: Echinicola vietnamensis (Prokaryotes > Bacteria > Bacteroidota > Echinicola)
Projected from a reference pathway through KEGG orthologs, so not all of it need apply to this organism.

Reaction sequence 1:
1. UMP <=> UDP. ATP + UMP <=> ADP + UDP (R00158, EC 2.7.4.22). Catalysed by uridylate kinase: Echvi_0276.
2. UDP <=> UTP. ATP + UDP <=> ADP + UTP (R00156, EC 2.7.4.6). Catalysed by nucleoside-diphosphate kinase: Echvi_0995.
3. UTP => CTP. ATP + UTP + Ammonia <=> ADP + Orthophosphate + CTP (R00571, EC 6.3.4.2). Catalysed by CTP synthase: Echvi_2400. Alternatively: ATP + UTP + L-Glutamine + H2O <=> ADP + Orthophosphate + CTP + L-Glutamate (R00573, EC 6.3.4.2). Catalysed by CTP synthase: Echvi_2400.
4. CTP <=> CDP. ATP + CDP <=> ADP + CTP (R00570, EC 2.7.4.6). Catalysed by nucleoside-diphosphate kinase: Echvi_0995.

Reaction sequence 2:
1. ADP => dADP. dADP + Thioredoxin disulfide + H2O <=> Thioredoxin + ADP (R02017, EC 1.17.4.1). Catalysed by ribonucleoside-diphosphate reductase alpha chain: Echvi_1773; ribonucleoside-diphosphate reductase beta chain: Echvi_1774.
2. dADP => dATP. ATP + dADP <=> ADP + dATP (R01137, EC 2.7.4.6). Catalysed by nucleoside-diphosphate kinase: Echvi_0995.
3. New starting compound: GDP => dGDP. dGDP + Thioredoxin disulfide + H2O <=> GDP + Thioredoxin (R02019, EC 1.17.4.1). Catalysed by ribonucleoside-diphosphate reductase alpha chain: Echvi_1773; ribonucleoside-diphosphate reductase beta chain: Echvi_1774.
4. dGDP => dGTP. ATP + dGDP <=> ADP + dGTP (R01857, EC 2.7.4.6). Catalysed by nucleoside-diphosphate kinase: Echvi_0995.
5. New starting compound: CDP => dCDP. dCDP + Thioredoxin disulfide + H2O <=> Thioredoxin + CDP (R02024, EC 1.17.4.1). Catalysed by ribonucleoside-diphosphate reductase alpha chain: Echvi_1773; ribonucleoside-diphosphate reductase beta chain: Echvi_1774.
6. dCDP <=> dCTP. ATP + dCDP <=> ADP + dCTP (R02326, EC 2.7.4.6). Catalysed by nucleoside-diphosphate kinase: Echvi_0995.
7. New starting compound: UDP => dUDP. dUDP + Thioredoxin disulfide + H2O <=> Thioredoxin + UDP (R02018, EC 1.17.4.1). Catalysed by ribonucleoside-diphosphate reductase alpha chain: Echvi_1773; ribonucleoside-diphosphate reductase beta chain: Echvi_1774.
8. dUDP <=> dUTP. ATP + dUDP <=> ADP + dUTP (R02331, EC 2.7.4.6). Catalysed by nucleoside-diphosphate kinase: Echvi_0995.

Reaction sequence 3:
1. L-Glutamine => Carbamoyl phosphate. 2 ATP + L-Glutamine + HCO3- + H2O <=> 2 ADP + Orthophosphate + L-Glutamate + Carbamoyl phosphate (R00575, EC 6.3.5.5). Catalysed by carbamoyl-phosphate synthase large subunit: Echvi_0768; carbamoyl-phosphate synthase small subunit: Echvi_0226.
2. Carbamoyl phosphate => N-Carbamoyl-L-aspartate. Carbamoyl phosphate + L-Aspartate <=> Orthophosphate + N-Carbamoyl-L-aspartate (R01397, EC 2.1.3.2). Catalysed by aspartate carbamoyltransferase catalytic subunit: Echvi_4661.
3. N-Carbamoyl-L-aspartate <=> (S)-Dihydroorotate. (S)-Dihydroorotate + H2O <=> N-Carbamoyl-L-aspartate (R01993, EC 3.5.2.3). Catalysed by dihydroorotase: Echvi_0748, Echvi_4623.
4. (S)-Dihydroorotate <=> Orotate. (S)-Dihydroorotate + Quinone <=> Orotate + Hydroquinone (R01868, EC 1.3.5.2). Catalysed by dihydroorotate dehydrogenase: Echvi_1806.
5. Orotate + 5-Phospho-alpha-D-ribose 1-diphosphate <=> Orotidine 5'-phosphate. Orotidine 5'-phosphate + Diphosphate <=> Orotate + 5-Phospho-alpha-D-ribose 1-diphosphate (R01870, EC 2.4.2.10). Catalysed by orotate phosphoribosyltransferase: Echvi_2214.
6. Orotidine 5'-phosphate => UMP. Orotidine 5'-phosphate <=> UMP + CO2 (R00965, EC 4.1.1.23). Catalysed by orotidine-5'-phosphate decarboxylase: Echvi_1802.

Reaction sequence 4 (genes listed for only part of it):
1. UDP => dUDP. Reaction R02018 (Echvi_1773, Echvi_1774), as in step 7 of reaction sequence 2.
2. dUDP <=> dUTP. Reaction R02331 (Echvi_0995), as in step 8 of reaction sequence 2.
3. dUTP => dUMP. dUTP + H2O <=> dUMP + Diphosphate (R02100, EC 3.6.1.23). Catalysed by dUTP diphosphatase: Echvi_4073.
4. dUMP => dTMP. dUMP + 5,10-Methylenetetrahydrofolate <=> Dihydrofolate + dTMP (R02101, EC 2.1.1.45). Catalysed by thymidylate synthase: Echvi_2831.
5. dTMP => dTDP. Reaction R02094. No gene is listed for this step.
6. dTDP <=> dTTP. ATP + dTDP <=> ADP + dTTP (R02093, EC 2.7.4.6). Catalysed by nucleoside-diphosphate kinase: Echvi_0995.

Further reactions:
- 3-Oxopropanoate => 3-Hydroxypropanoate. 3-Hydroxypropanoate + NADP+ <=> 3-Oxopropanoate + NADPH + H+ (R09289, EC 1.1.1.-). Catalysed by 3-hydroxy acid dehydrogenase / malonic semialdehyde reductase: Echvi_1820.
- Uracil => UMP. UMP + Diphosphate <=> Uracil + 5-Phospho-alpha-D-ribose 1-diphosphate (R00966, EC 2.4.2.9). Catalysed by uracil phosphoribosyltransferase: Echvi_0597; pyrimidine operon attenuation protein / uracil phosphoribosyltransferase: Echvi_1835, Echvi_4662.
- UMP => Uridine. UMP + H2O <=> Uridine + Orthophosphate (R00963, EC 3.1.3.5). Catalysed by 5'/3'-nucleotidase: Echvi_3388.
- Uridine => UMP. ATP + Uridine <=> ADP + UMP (R00964, EC 2.7.1.48). Catalysed by uridine kinase: Echvi_1181.
- Uridine => UMP. UTP + Uridine <=> UDP + UMP (R00967). Catalysed by uridine kinase: Echvi_1181.
- Uridine => UMP. GTP + Uridine <=> GDP + UMP (R00968, EC 2.7.1.48). Catalysed by uridine kinase: Echvi_1181.
- Uridine => UMP. ITP + Uridine <=> IDP + UMP (R00970). Catalysed by uridine kinase: Echvi_1181.
- Uridine <=> Uracil. Uridine + Orthophosphate <=> Uracil + alpha-D-Ribose 1-phosphate (R01876, EC 2.4.2.3). Catalysed by uridine phosphorylase: Echvi_1798.
- Uridine => UMP. dGTP + Uridine <=> dGDP + UMP (R01880). Catalysed by uridine kinase: Echvi_1181.
- Uridine => UMP. dTTP + Uridine <=> dTDP + UMP (R02097). Catalysed by uridine kinase: Echvi_1181.
- Uridine => UMP. dCTP + Uridine <=> dCDP + UMP (R02327). Catalysed by uridine kinase: Echvi_1181.
- Uridine => UMP. dUTP + Uridine <=> dUDP + UMP (R02332). Catalysed by uridine kinase: Echvi_1181.
- dUMP => Deoxyuridine. dUMP + H2O <=> Deoxyuridine + Orthophosphate (R02102, EC 3.1.3.5). Catalysed by 5'/3'-nucleotidase: Echvi_3388.
- Deoxyuridine => dUMP. ATP + Deoxyuridine <=> ADP + dUMP (R02099, EC 2.7.1.21). Catalysed by thymidine kinase: Echvi_1460.
- Deoxyuridine <=> Uracil. Deoxyuridine + Orthophosphate <=> Uracil + 2-Deoxy-D-ribose 1-phosphate (R02484, EC 2.4.2.3, 2.4.2.4). Catalysed by uridine phosphorylase: Echvi_1798; thymidine phosphorylase: Echvi_3166.
- dTMP => Thymidine. dTMP + H2O <=> Thymidine + Orthophosphate (R01569, EC 3.1.3.5). Catalysed by 5'/3'-nucleotidase: Echvi_3388.
- Thymidine => dTMP. ATP + Thymidine <=> ADP + dTMP (R01567, EC 2.7.1.21). Catalysed by thymidine kinase: Echvi_1460.
- Thymidine <=> Thymine + 2-Deoxy-D-ribose 1-phosphate. Thymidine + Orthophosphate <=> Thymine + 2-Deoxy-D-ribose 1-phosphate (R01570, EC 2.4.2.4). Catalysed by thymidine phosphorylase: Echvi_3166.
- dTTP => dTMP. dTTP + H2O <=> dTMP + Diphosphate (R11323, EC 3.6.1.-). Catalysed by nucleoside triphosphate pyrophosphatase: Echvi_3964.
- UTP => UMP. UTP + H2O <=> UMP + Diphosphate (R00662, EC 3.6.1.-). Catalysed by nucleoside triphosphate pyrophosphatase: Echvi_3964.
- CTP => CMP. CTP + H2O <=> CMP + Diphosphate (R00515, EC 3.6.1.-). Catalysed by nucleoside triphosphate pyrophosphatase: Echvi_3964.
- Cytosine => Uracil. Cytosine + H2O <=> Uracil + Ammonia (R00974, EC 3.5.4.1). Catalysed by cytosine/creatinine deaminase: Echvi_2838.
- Cytidine => CMP. ATP + Cytidine <=> ADP + CMP (R00513, EC 2.7.1.48). Catalysed by uridine kinase: Echvi_1181.
- CMP => Cytidine. CMP + H2O <=> Cytidine + Orthophosphate (R00511, EC 3.1.3.5). Catalysed by 5'/3'-nucleotidase: Echvi_3388.
- Cytidine => CMP. UTP + Cytidine <=> UDP + CMP (R00516). Catalysed by uridine kinase: Echvi_1181.
- CMP <=> CDP. ATP + CMP <=> ADP + CDP (R00512, EC 2.7.4.25). Catalysed by CMP/dCMP kinase: Echvi_2010.
- dCMP => dUMP. dCMP + H2O <=> dUMP + Ammonia (R01663, EC 3.5.4.12). Catalysed by dCMP deaminase: Echvi_2976.
- dCMP => Deoxycytidine. dCMP + H2O <=> Deoxycytidine + Orthophosphate (R01664, EC 3.1.3.5). Catalysed by 5'/3'-nucleotidase: Echvi_3388.
- Deoxycytidine => dCMP. ATP + Deoxycytidine <=> ADP + dCMP (R01666, EC 2.7.1.74). Catalysed by deoxyadenosine/deoxycytidine kinase: Echvi_3303.
- dCMP <=> dCDP. ATP + dCMP <=> ADP + dCDP (R01665, EC 2.7.4.25). Catalysed by CMP/dCMP kinase: Echvi_2010.
- 2'-Deoxy-5-hydroxymethylcytidine-5'-diphosphate => 2'-Deoxy-5-hydroxymethylcytidine-5'-triphosphate. 2'-Deoxy-5-hydroxymethylcytidine-5'-diphosphate + ATP <=> 2'-Deoxy-5-hydroxymethylcytidine-5'-triphosphate + ADP (R00139, EC 2.7.4.6). Catalysed by nucleoside-diphosphate kinase: Echvi_0995.
- Deoxycytidine => Deoxyuridine. Deoxycytidine + H2O <=> Deoxyuridine + Ammonia (R02485, EC 3.5.4.5). Catalysed by cytidine deaminase: Echvi_1816.
- Cytidine => CMP. GTP + Cytidine <=> GDP + CMP (R00517, EC 2.7.1.48). Catalysed by uridine kinase: Echvi_1181.
- Cytidine => CMP. dATP + Cytidine <=> dADP + CMP (R01548). Catalysed by uridine kinase: Echvi_1181.
- Cytidine => Uridine. Cytidine + H2O <=> Uridine + Ammonia (R01878, EC 3.5.4.5). Catalysed by cytidine deaminase: Echvi_1816.
- Cytidine => CMP. dGTP + Cytidine <=> dGDP + CMP (R02091). Catalysed by uridine kinase: Echvi_1181.
- Cytidine => CMP. dCTP + Cytidine <=> dCDP + CMP (R02371). Catalysed by uridine kinase: Echvi_1181.
- Cytidine => CMP. dUTP + Cytidine <=> dUDP + CMP (R02372). Catalysed by uridine kinase: Echvi_1181.
- 5-Methylcytosine => Thymine. 5-Methylcytosine + H2O <=> Thymine + Ammonia (R01411, EC 3.5.4.1). Catalysed by cytosine/creatinine deaminase: Echvi_2838.
- 3'-UMP => Uridine. 3'-UMP + H2O <=> Uridine + Orthophosphate (R01877, EC 3.1.3.6). Catalysed by 5'/3'-nucleotidase: Echvi_3388.
- 3'-CMP => Cytidine. 3'-CMP + H2O <=> Cytidine + Orthophosphate (R02370, EC 3.1.3.6). Catalysed by 5'/3'-nucleotidase: Echvi_3388.

Name of this pathway: Pyrimidine metabolism - Echinicola vietnamensis
KEGG pathway evi00240
Class: Metabolism > Nucleotide metabolism

Modules complete in this genome:
- Pyrimidine ribonucleotide biosynthesis, UMP => UDP/UTP,CDP/CTP (M00052)
- Deoxyribonucleotide biosynthesis, ADP/GDP/CDP/UDP => dATP/dGTP/dCTP/dUTP (M00053)
